Organism: Colwellia psychrerythraea 34H. Proteins placed by automatic annotation (unreviewed entries).

Member: pyruvate, water dikinase (EC 2.7.9.2). Genes: ppsA (CPS_3011, Q47ZQ9)
  pyruvate + ATP + H2O = phosphoenolpyruvate + AMP + phosphate + 2 H(+) [RHEA:11364]

Pathway: gluconeogenesis (carbohydrate biosynthesis) in Colwellia psychrerythraea 34H.
